L-valine biosynthesis in Streptomyces albireticuli

Class: Amino-acid biosynthesis. Proteins placed by automatic annotation (unreviewed entries).

Sub-pathway: L-valine from pyruvate
Step 1 of 4: acetolactate synthase (EC 2.2.1.6). Genes: CK936_00550 (A0A1Z2L071), CK936_00545 (A0A2A2DEB4)
  2 pyruvate + H(+) = (2S)-2-acetolactate + CO2 [RHEA:25249]
Step 2 of 4: ketol-acid reductoisomerase (NADP(+)) (EC 1.1.1.86); ketol-acid reductoisomerase [NAD(P)(+)] (EC 1.1.1.383). Genes: ilvC (CK936_00555, A0A1Z2L0I3)
  (2R)-2,3-dihydroxy-3-methylbutanoate + NADP(+) = (2S)-2-acetolactate + NADPH + H(+) [RHEA:22068]
  (2R,3R)-2,3-dihydroxy-3-methylpentanoate + NADP(+) = (S)-2-ethyl-2-hydroxy-3-oxobutanoate + NADPH + H(+) [RHEA:13493]
Step 3 of 4: dihydroxy-acid dehydratase (EC 4.2.1.9). Genes: ilvD (CK936_02845, A0A2A2DGE9)
  (2R,3R)-2,3-dihydroxy-3-methylpentanoate = (S)-3-methyl-2-oxopentanoate + H2O [RHEA:27694]
  (2R)-2,3-dihydroxy-3-methylbutanoate = 3-methyl-2-oxobutanoate + H2O [RHEA:24809]
Step 4 of 4: branched-chain-amino-acid transaminase (EC 2.6.1.42). Genes: CK936_27905 (A0A2A2D337)
  L-valine + 2-oxoglutarate = 3-methyl-2-oxobutanoate + L-glutamate [RHEA:24813]
  L-leucine + 2-oxoglutarate = 4-methyl-2-oxopentanoate + L-glutamate [RHEA:18321]
  L-isoleucine + 2-oxoglutarate = (S)-3-methyl-2-oxopentanoate + L-glutamate [RHEA:24801]
